Protoheme biosynthesis in Cyphellophora attinorum

Class: Porphyrin-containing compound metabolism. Proteins placed by automatic annotation (unreviewed entries).

Sub-pathway: protoheme from protoporphyrin-IX
Step 1 of 1: protoporphyrin ferrochelatase (EC 4.98.1.1). Genes: AB675_9892 (A0A0N1HXC3)
  heme b + 2 H(+) = protoporphyrin IX + Fe(2+) [RHEA:22584]
